IMP biosynthesis via salvage pathway in Pedobacter ginsenosidimutans

Class: Purine metabolism. Proteins placed by automatic annotation (unreviewed entries).

Sub-pathway: IMP from hypoxanthine
Step 1 of 1: hypoxanthine phosphoribosyltransferase (EC 2.4.2.8). Genes: ASU31_03220 (A0A0T5VUZ3)
  IMP + diphosphate = hypoxanthine + 5-phospho-alpha-D-ribose 1-diphosphate [RHEA:17973]
  GMP + diphosphate = guanine + 5-phospho-alpha-D-ribose 1-diphosphate [RHEA:25424]
